Organism: Rheinheimera pacifica. Proteins placed by automatic annotation (unreviewed entries).

Sub-pathway: lipid IV(A) from (3R)-3-hydroxytetradecanoyl-[acyl-carrier-protein] and UDP-N-acetyl-alpha-D-glucosamine
Step 1 of 6: acyl-[acyl-carrier-protein]--UDP-N-acetylglucosamine O-acyltransferase (EC 2.3.1.129). Genes: lpxA (SAMN05660691_02108, A0A1H6LYF0)
  a (3R)-hydroxyacyl-[ACP] + UDP-N-acetyl-alpha-D-glucosamine = a UDP-3-O-[(3R)-3-hydroxyacyl]-N-acetyl-alpha-D-glucosamine + holo-[ACP] [RHEA:67812]
Step 2 of 6: UDP-3-O-acyl-N-acetylglucosamine deacetylase (EC 3.5.1.108). Genes: lpxC (SAMN05660691_01859, A0A1H6LJ20)
  a UDP-3-O-[(3R)-3-hydroxyacyl]-N-acetyl-alpha-D-glucosamine + H2O = a UDP-3-O-[(3R)-3-hydroxyacyl]-alpha-D-glucosamine + acetate [RHEA:67816]
Step 4 of 6: UDP-2,3-diacylglucosamine diphosphatase (EC 3.6.1.54). Genes: lpxH (SAMN05660691_02882, A0A1H6MX20)
  UDP-2-N,3-O-bis[(3R)-3-hydroxytetradecanoyl]-alpha-D-glucosamine + H2O = 2-N,3-O-bis[(3R)-3-hydroxytetradecanoyl]-alpha-D-glucosaminyl 1-phosphate + UMP + 2 H(+) [RHEA:25213]
Step 6 of 6: tetraacyldisaccharide 4'-kinase (EC 2.7.1.130). Genes: lpxK (SAMN05660691_02347, A0A1H6M0V8)
  a lipid A disaccharide + ATP = a lipid IVA + ADP + H(+) [RHEA:67840]

Pathway: lipid IV(A) biosynthesis (glycolipid biosynthesis) in Rheinheimera pacifica.
